Itgb5
Organism: Mus musculus (translated from human by orthology)
Modification: phosphorylation
Evidence: text mining, prediction, high-throughput screens or automatic expansion of pathway diagrams; not curated as such by hand; the effect may be indirect

Proteins and sites reported downstream:
Ptk2: Tyr861 [REACH; PMID 22824793]; Tyr892 [REACH; PMID 22824793]